Organism: Sulfurisoma sediminicola. Proteins placed by automatic annotation (unreviewed entries).

Member. Genes: DFR35_2848 (A0A497X844)
  C-terminal L-cysteinyl-[HypE protein] + carbamoyl phosphate + ATP + H2O = C-terminal S-carboxamide-L-cysteinyl-[HypE protein] + AMP + phosphate + diphosphate + H(+) [RHEA:55636]

Pathway: [NiFe] hydrogenase maturation (protein modification) in Sulfurisoma sediminicola.
